A KEGG organism pathway
Organism: Sphingomonas sanguinis (Prokaryotes > Bacteria > Alphaproteobacteria > Sphingomonas)
Derived from the reference map by orthology, which does not show that the pathway is active here.

Reaction sequence 1:
Step 1: L-Glutamate => gamma-L-Glutamyl-L-cysteine. ATP + L-Glutamate + L-Cysteine <=> ADP + Orthophosphate + gamma-L-Glutamyl-L-cysteine (R00894, EC 6.3.2.2). Catalysed by glutamate---cysteine ligase: KV697_15830.
Step 2: gamma-L-Glutamyl-L-cysteine => Glutathione. ATP + gamma-L-Glutamyl-L-cysteine + Glycine <=> ADP + Orthophosphate + Glutathione (R00497, EC 6.3.2.3). Catalysed by glutathione synthase: gshB (KV697_06925).

Further reactions:
* 5-Oxoproline => L-Glutamate. ATP + 5-Oxoproline + 2 H2O <=> ADP + Orthophosphate + L-Glutamate (R00251, EC 3.5.2.9). Catalysed by 5-oxoprolinase (ATP-hydrolysing): KV697_18985.
* NADPH + Glutathione disulfide => NADP+ + Glutathione. 2 Glutathione + NADP+ <=> Glutathione disulfide + NADPH + H+ (R00115, EC 1.8.1.7). Catalysed by glutathione reductase (NADPH): gor (KV697_07560).
* Glutathione => Glutathione disulfide. Hydrogen peroxide + 2 Glutathione <=> Glutathione disulfide + 2 H2O (R00274, EC 1.11.1.9). Catalysed by glutathione peroxidase: KV697_03410.
* Glutathione => Cys-Gly + L-Glutamate. Glutathione + H2O <=> Cys-Gly + L-Glutamate (R00494, EC 3.4.19.13). Catalysed by gamma-glutamyltranspeptidase / glutathione hydrolase: ggt (KV697_08360).
* Cys-Gly => Glycine + L-Cysteine. Cys-Gly + H2O <=> L-Cysteine + Glycine (R00899, EC 3.4.11.1, 3.4.11.2). Catalysed by leucyl aminopeptidase: KV697_02665, KV697_03990; aminopeptidase N: pepN (KV697_11600), KV697_19575.
* Glutathione + L-Amino acid => (5-L-Glutamyl)-L-amino acid + Cys-Gly. Glutathione + L-Amino acid <=> Cys-Gly + (5-L-Glutamyl)-L-amino acid (R01262, EC 2.3.2.2). Catalysed by gamma-glutamyltranspeptidase / glutathione hydrolase: ggt.
* RX + Glutathione => R-S-Glutathione. RX + Glutathione <=> Halide + R-S-Glutathione (R03522, EC 2.5.1.18). Catalysed by glutathione S-transferase: KV697_00640, KV697_03345, KV697_03815, KV697_07570, KV697_11615, KV697_14325, KV697_15100, KV697_18070, KV697_18740.
* R-S-Glutathione => R-S-Cysteinylglycine + L-Glutamate. R-S-Glutathione + H2O <=> R-S-Cysteinylglycine + L-Glutamate (R03916, EC 2.3.2.2). Catalysed by gamma-glutamyltranspeptidase / glutathione hydrolase: ggt.
* R-S-Cysteinylglycine => S-Substituted L-cysteine + Glycine. R-S-Cysteinylglycine + H2O <=> S-Substituted L-cysteine + Glycine (R04951, EC 3.4.11.1, 3.4.11.2). Catalysed by leucyl aminopeptidase: KV697_02665, KV697_03990; aminopeptidase N: pepN, KV697_19575.
* Glutathione => Glutathione disulfide. 2 Glutathione + ROOH <=> Glutathione disulfide + H2O + ROH (R12578, EC 1.11.1.27). Catalysed by glutaredoxin/glutathione-dependent peroxiredoxin: KV697_03870.
* NADP+ => NADPH. Isocitrate + NADP+ <=> 2-Oxoglutarate + CO2 + NADPH + H+ (R00267, EC 1.1.1.42). Catalysed by isocitrate dehydrogenase: KV697_19135.
* NADP+ => NADPH. 6-Phospho-D-gluconate + NADP+ <=> D-Ribulose 5-phosphate + CO2 + NADPH + H+ (R01528, EC 1.1.1.44). Catalysed by 6-phosphogluconate dehydrogenase: gnd (KV697_06405).
* NADP+ => NADPH. beta-D-Glucose 6-phosphate + NADP+ <=> D-Glucono-1,5-lactone 6-phosphate + NADPH + H+ (R02736, EC 1.1.1.363, 1.1.1.49). Catalysed by glucose-6-phosphate 1-dehydrogenase: zwf (KV697_03465).
* L-Ornithine => Putrescine. L-Ornithine <=> Putrescine + CO2 (R00670, EC 4.1.1.17). Catalysed by ornithine decarboxylase: KV697_05010.
* Putrescine => Spermidine. S-Adenosylmethioninamine + Putrescine <=> 5'-Methylthioadenosine + Spermidine (R01920, EC 2.5.1.16). Catalysed by spermidine synthase: KV697_01390.
* Cadaverine => Aminopropylcadaverine. S-Adenosylmethioninamine + Cadaverine <=> 5'-Methylthioadenosine + Aminopropylcadaverine (R08359, EC 2.5.1.16). Catalysed by spermidine synthase: KV697_01390.

This pathway is Glutathione metabolism - Sphingomonas sanguinis.
KEGG pathway ssag00480
Class: Metabolism > Metabolism of other amino acids

Modules complete in this genome:
* Glutathione biosynthesis, glutamate => glutathione (M00118)
